Organism: Acerihabitans arboris. Proteins placed by automatic annotation (unreviewed entries).

Sub-pathway: L-lactaldehyde and glycerone phosphate from L-fucose
Step 1 of 3: L-fucose isomerase (EC 5.3.1.25). Genes: fucI (GRH90_02180, A0A845SDX5)
  L-fucose = L-fuculose [RHEA:17233]
Step 2 of 3: L-fuculokinase (EC 2.7.1.51). Genes: fucK (GRH90_02185, A0A845SFU3)
  L-fuculose + ATP = L-fuculose 1-phosphate + ADP + H(+) [RHEA:12376]
Step 3 of 3: L-fuculose-phosphate aldolase (EC 4.1.2.17). Genes: fucA (GRH90_02160, A0A845S9X9)
  L-fuculose 1-phosphate = (S)-lactaldehyde + dihydroxyacetone phosphate [RHEA:12933]

Pathway: L-fucose degradation (carbohydrate degradation) in Acerihabitans arboris.
